Mugineic acid biosynthesis

Organism: Leersia perrieri
Source: Plant Reactome R-LPE-9025754

Inferred computationally, by protein orthology, from the curated rice pathway; names of forms and residue numbers follow that pathway's proteins.

Parent pathway: Response to iron deficiency

Steps (the source gives no order; links and order are inferred where one step's product is used by another):

Reaction 1: Synthesis of SAM
Reaction: L-Met + H2O + ATP => PPi + AdoMet + Pi
Takes place in: cytosol
Catalysed by: SAM Synthase, methionine adenosyltransferase activity (EC 2.5.1.6)
Where:
  L-Met = L-methionine zwitterion
  AdoMet = S-adenosyl-L-methionine zwitterion
  SAM Synthase = any of LPERR01G11200, LPERR05G02190, LPERR01G12330
Next: step 2

Reaction 2: Synthesis of nicotianamine
Reaction: AdoMet => 5'-methylthioadenosine + nicotianamine
Takes place in: cytosol
Catalysed by: NAS, nicotianamine synthase activity (EC 2.5.1.43)
Where:
  5'-methylthioadenosine = 5'-S-methyl-5'-thioadenosine
  nicotianamine = (S,S,S)-nicotianamine
  NAS = any of LPERR07G15990, Homologues of NAS2, LPERR07G23840
  Homologues of NAS2 = any of LPERR03G12920, LPERR03G12930

Reaction 3: Synthesis of DMA
Reaction: 3''-deamino-3''-oxonicotianamine + NADPH => 2'-deoxymugineic acid + NADP+
Takes place in: cytosol
Catalysed by: LPERR03G08750, 3''-deamino-3''-oxonicotianamine reductase activity (EC 1.1.1.285)

Participating genes (8): LPERR01G11200, LPERR01G12330, LPERR03G08750, LPERR03G12920, LPERR03G12930, LPERR05G02190, LPERR07G15990, LPERR07G23840